Vancomycin resistance - Luteolibacter ambystomatis
KEGG pathway lamb01502
Organism: Luteolibacter ambystomatis (Prokaryotes > Bacteria > Verrucomicrobiota > Luteolibacter)
Genes are placed on KEGG's reference pathway by orthology. The organism may not use every step.
Class: Human Diseases > Drug resistance: antimicrobial

Genes:
  KBB96_13885: M15 family metallopeptidase [K08641; EC 3.4.13.22]
  KBB96_00975: D-alanine--D-alanine ligase [K01921; EC 6.3.2.4]
  alr (KBB96_20175): alanine racemase [K01775; EC 5.1.1.1]
  KBB96_13055: UDP-N-acetylmuramoyl-tripeptide--D-alanyl-D-alanine ligase [K01929; EC 6.3.2.10]
  KBB96_13050: phospho-N-acetylmuramoyl-pentapeptide-transferase [K01000; EC 2.7.8.13]
  murG (KBB96_00965): undecaprenyldiphospho-muramoylpentapeptide beta-N-acetylglucosaminyltransferase [K02563; EC 2.4.1.227]
